Organism: Solanum lycopersicum
Source: MapMan bin assignment (MapMan store resource 539)

Genes assigned to this bin (2):
- LOC101245633 (transcription factor bHLH47)
- LOC101258704 (transcription factor bHLH121)

MapMan bin: Nutrient uptake > transition metal homeostasis > regulation > bHLH-IVb-class transcriptional regulator (POPEYE) of iron homeostasis
Identifier: 25.4.2.7
Parent bin: Nutrient uptake > transition metal homeostasis > regulation
